One subsystem of AGORA2 Bacteroides caccae ERR2221357, a genome-scale metabolic model of Bacteroides caccae ERR2221357, version 2.01: 13 reactions and 8 genes.

1. Erythrose 4-phosphate dehydrogenase, EC 1.2.1.72
   D-Erythrose 4-phosphate + H2O + NAD+ ⇌ 4-Phospho-D-erythronate + 2 H+ + NADH  (cytosol)
   Genes: ERR2221357.contigs.RAST.CDS.257

2. Erythronate 4-phosphate (4per) dehydrogenase, EC 1.1.1.290
   4-Phospho-D-erythronate + NAD+ ⇌ H+ + NADH + 2-Oxo-3-hydroxy-4-phosphobutanoate  (cytosol)
   Genes: ERR2221357.contigs.RAST.CDS.4078

3. O-Phospho-4-hydroxy-L-threonine:2-oxoglutarate aminotransferase, EC 2.6.1.52
   L-glutamate + 2-Oxo-3-hydroxy-4-phosphobutanoate ⇌ 2-Oxoglutarate + O-Phospho-4-hydroxy-L-threonine  (cytosol)
   Genes: ERR2221357.contigs.RAST.CDS.3498

4. 4-Hydroxy-L-threonine synthase, EC 4.2.3.1
   H2O + O-Phospho-4-hydroxy-L-threonine → 4-Hydroxy-L-threonine + phosphate  (cytosol)
   Genes: ERR2221357.contigs.RAST.CDS.2304

5. NAD-dependent threonine 4-phosphate dehydrogenase, EC 1.1.1.262
   NAD+ + O-Phospho-4-hydroxy-L-threonine ⇌ 2-Amino-3-oxo-4-phosphonooxybutyrate + H+ + NADH  (cytosol)
   Genes: ERR2221357.contigs.RAST.CDS.3038

6. pyridoxine 5-phosphate synthase, EC 2.6.99.2
   3-Amino-2-oxopropyl phosphate + 1-deoxy-D-xylulose 5-phosphate → 2 H2O + H+ + Pyridoxine 5-phosphate + phosphate  (cytosol)
   Genes: ERR2221357.contigs.RAST.CDS.2261

7. Pyridoxine 5-Phosphate Oxidase, EC 1.4.3.5
   O2 + Pyridoxine 5-phosphate → Hydrogen peroxide + Pyridoxal 5-phosphate  (cytosol)
   Genes: ERR2221357.contigs.RAST.CDS.1746

8. pyridoxine 5-phosphate oxidase (anaerboic, EC 1.4.3.5
   NAD+ + Pyridoxine 5-phosphate → H+ + NADH + Pyridoxal 5-phosphate  (cytosol)

9. Pyridoxine biosynthesis glutamine amidotransferase, EC 2.4.2.-
   Glyceraldehyde 3-phosphate + L-glutamine + D-ribulose 5-phosphate(2-) → L-glutamate + 3 H2O + H+ + phosphate + Pyridoxal 5-phosphate  (cytosol)

10. Pyridoxamine Kinase, EC 2.7.1.35
   ATP + Pyridoxamine → ADP + H+ + Pyridoxamine 5-phosphate  (cytosol)
   Genes: ERR2221357.contigs.RAST.CDS.2955

11. Pyridoxamine 5-Phosphate Oxidase, EC 1.4.3.5
   H2O + O2 + Pyridoxamine 5-phosphate → Hydrogen peroxide + Ammonium + Pyridoxal 5-phosphate  (cytosol)
   Genes: ERR2221357.contigs.RAST.CDS.1746

12. Pyridoxal Kinase, EC 2.7.1.35
   ATP + Pyridoxal → ADP + H+ + Pyridoxal 5-phosphate  (cytosol)
   Genes: ERR2221357.contigs.RAST.CDS.2955

13. Pyridoxine Kinase, EC 2.7.1.35
   ATP + Pyridoxine → ADP + H+ + Pyridoxine 5-phosphate  (cytosol)
   Genes: ERR2221357.contigs.RAST.CDS.2955

Genes: ERR2221357.contigs.RAST.CDS.2304, ERR2221357.contigs.RAST.CDS.257, ERR2221357.contigs.RAST.CDS.3498, ERR2221357.contigs.RAST.CDS.1746, ERR2221357.contigs.RAST.CDS.2261, ERR2221357.contigs.RAST.CDS.4078, ERR2221357.contigs.RAST.CDS.3038, ERR2221357.contigs.RAST.CDS.2955

Subsystem: Vitamin B6 metabolism